Organism: Aerolutibacter ruishenii. Proteins placed by automatic annotation (unreviewed entries).

Sub-pathway: L-seryl-tRNA(Sec) from L-serine and tRNA(Sec)
Step 1 of 1: serine--tRNA ligase (EC 6.1.1.11). Genes: serS (IP93_01522, A0A562LVF8)
  tRNA(Sec) + L-serine + ATP = L-seryl-tRNA(Sec) + AMP + diphosphate + H(+) [RHEA:42580]
  tRNA(Ser) + L-serine + ATP = L-seryl-tRNA(Ser) + AMP + diphosphate + H(+) [RHEA:12292]

Sub-pathway: selenocysteinyl-tRNA(Sec) from L-seryl-tRNA(Sec) (bacterial route)
Step 1 of 1: L-seryl-tRNA(Sec) selenium transferase (EC 2.9.1.1). Genes: selA (IP93_01430, A0A562LV77)
  L-seryl-tRNA(Sec) + selenophosphate + H(+) = L-selenocysteinyl-tRNA(Sec) + phosphate [RHEA:22728]

Pathway: selenocysteinyl-tRNA(Sec) biosynthesis (aminoacyl-trna biosynthesis) in Aerolutibacter ruishenii.
